One carbon pool by folate - Pelolinea submarina
KEGG pathway psub00670
Organism: Pelolinea submarina (Prokaryotes > Bacteria > Chloroflexota > Pelolinea)
Projected from a reference pathway through KEGG orthologs, so not all of it need apply to this organism.
Class: Metabolism > Metabolism of cofactors and vitamins

C1-unit interconversion, prokaryotes (module M00140, complete in this genome)
1. Tetrahydrofolate <=> 5,10-Methylenetetrahydrofolate. 5,10-Methylenetetrahydrofolate + Glycine + H2O <=> Tetrahydrofolate + L-Serine (R00945, EC 2.1.2.1). Catalysed by glycine hydroxymethyltransferase: Pelsub_P1624.
2. 5,10-Methylenetetrahydrofolate <=> 5,10-Methenyltetrahydrofolate. 5,10-Methylenetetrahydrofolate + NADP+ <=> 5,10-Methenyltetrahydrofolate + NADPH (R01220, EC 1.5.1.5). Catalysed by methylenetetrahydrofolate dehydrogenase (NADP+) / methenyltetrahydrofolate cyclohydrolase: Pelsub_P2224.
3. 5,10-Methenyltetrahydrofolate <=> 10-Formyltetrahydrofolate. 5,10-Methenyltetrahydrofolate + H2O <=> 10-Formyltetrahydrofolate + H+ (R01655, EC 3.5.4.9). Catalysed by methylenetetrahydrofolate dehydrogenase (NADP+) / methenyltetrahydrofolate cyclohydrolase: Pelsub_P2224.
4. 10-Formyltetrahydrofolate <=> Tetrahydrofolate. Tetrahydrofolate + Formate + ATP <=> ADP + Orthophosphate + 10-Formyltetrahydrofolate (R00943, EC 6.3.4.3). Catalysed by formate--tetrahydrofolate ligase: Pelsub_P2232.

Methionine degradation (module M00035, partly present)
1. L-Methionine => S-Adenosyl-L-methionine. Orthophosphate + Diphosphate + S-Adenosyl-L-methionine <=> ATP + L-Methionine + H2O (R00177, EC 2.5.1.6). Catalysed by S-adenosylmethionine synthetase: Pelsub_P2558.
2. S-Adenosyl-L-methionine => S-Adenosyl-L-homocysteine. S-Adenosyl-L-methionine + DNA cytosine <=> S-Adenosyl-L-homocysteine + 5-Methylcytosine in DNA (R04858, EC 2.1.1.37). Catalysed by DNA (cytosine-5)-methyltransferase 1: Pelsub_P1367.
3. S-Adenosyl-L-homocysteine => L-Homocysteine. S-Adenosyl-L-homocysteine + H2O <=> Adenosine + L-Homocysteine (R00192, EC 3.13.2.1). Catalysed by adenosylhomocysteinase: Pelsub_P2156.
4. L-Serine + L-Homocysteine => L-Cystathionine. Reaction R01290. No gene is listed for this step.

Further reactions
5-Methyltetrahydrofolate <=> Tetrahydrofolate. 5-Methyltetrahydrofolate + L-Homocysteine <=> Tetrahydrofolate + L-Methionine (R00946, EC 2.1.1.13). Catalysed by 5-methyltetrahydrofolate--homocysteine methyltransferase: Pelsub_P1682, Pelsub_P2627; methionine synthase / methylenetetrahydrofolate reductase (NADH): Pelsub_P2628.
5,10-Methylenetetrahydrofolate => 5-Methyltetrahydrofolate. 5-Methyltetrahydrofolate + NAD+ <=> 5,10-Methylenetetrahydrofolate + NADH + H+ (R07168, EC 1.5.1.54). Catalysed by methionine synthase / methylenetetrahydrofolate reductase (NADH): Pelsub_P2628.
5,10-Methenyltetrahydrofolate <=> 5-Formiminotetrahydrofolate. 5-Formiminotetrahydrofolate + H+ <=> 5,10-Methenyltetrahydrofolate + Ammonia (R02302, EC 4.3.1.4). Catalysed by glutamate formiminotransferase / formiminotetrahydrofolate cyclodeaminase: Pelsub_P2340.
5-Formiminotetrahydrofolate <=> Tetrahydrofolate. 5-Formiminotetrahydrofolate + L-Glutamate <=> Tetrahydrofolate + N-Formimino-L-glutamate (R02287, EC 2.1.2.5). Catalysed by glutamate formiminotransferase / formiminotetrahydrofolate cyclodeaminase: Pelsub_P2340.
Folinic acid => Tetrahydrofolate. Folinic acid + L-Glutamate <=> Tetrahydrofolate + N-Formyl-L-glutamate (R03189, EC 2.1.2.5). Catalysed by glutamate formiminotransferase / formiminotetrahydrofolate cyclodeaminase: Pelsub_P2340.

Other genes on the map
Pelsub_P1824: glycine dehydrogenase subunit 1 [K00282; EC 1.4.4.2]
Pelsub_P1825: glycine dehydrogenase subunit 2 [K00283; EC 1.4.4.2]
Pelsub_P0052: dihydrolipoamide dehydrogenase [K00382; EC 1.8.1.4]
Pelsub_P0152: dihydrolipoamide dehydrogenase [K00382; EC 1.8.1.4]
Pelsub_P0235: dihydrolipoamide dehydrogenase [K00382; EC 1.8.1.4]

Modules complete in this genome
C1-unit interconversion, prokaryotes (M00140)
